# Protein homeostasis > ubiquitin-proteasome system > 26S proteasome > 19S regulatory particle > non-ATPase components > regulatory component RPN10

Organism: Aquilegia oxysepala
Source: MapMan bin assignment (PLAZA 5.0)

Genes assigned to this bin (1):
- Aqoxy6G02253

Identifier: 19.2.5.2.2.9
Parent bin: Protein homeostasis > ubiquitin-proteasome system > 26S proteasome > 19S regulatory particle > non-ATPase components
